Protein lipoylation via endogenous pathway in Metarhizium album ARSEF 1941

Class: Protein modification. Proteins placed by automatic annotation (unreviewed entries).

Sub-pathway: protein N(6)-(lipoyl)lysine from octanoyl-[acyl-carrier-protein]
Step 2 of 2: lipoyl synthase (EC 2.8.1.8). Genes: MAM_02163 (A0A0B2X4B4)
  [[Fe-S] cluster scaffold protein carrying a second [4Fe-4S](2+) cluster] + N(6)-octanoyl-L-lysyl-[protein] + 2 oxidized [2Fe-2S]-[ferredoxin] + 2 S-adenosyl-L-methionine + 4 H(+) = [[Fe-S] cluster scaffold protein] + N(6)-[(R)-dihydrolipoyl]-L-lysyl-[protein] + 4 Fe(3+) + 2 hydrogen sulfide + 2 5'-deoxyadenosine + 2 L-methionine + 2 reduced [2Fe-2S]-[ferredoxin] [RHEA:16585]

Not placed at a step:
Other members. Genes: MAM_02110 (A0A0B2WVN3)
